Organism: Manihot esculenta
Source: MapMan bin assignment (MapMan store resource 540)

Nitrilase (3):
- LOC110613972 (bifunctional nitrilase/nitrile hydratase NIT4A)
- LOC110623491 (bifunctional nitrilase/nitrile hydratase NIT4B)
- LOC110626532 (bifunctional nitrilase/nitrile hydratase NIT4A)

MapMan bin: Clade-specific metabolism > Brassicaceae > glucosinolate degradation
Identifier: 30.1.2
Parent bin: Clade-specific metabolism > Brassicaceae
Child terms with annotated genes: Clade-specific metabolism > Brassicaceae > glucosinolate degradation > nitrilase (3)
